Metabolic network rhea_MYCBP of Mycobacterium bovis (strain BCG / Pasteur 1173P2): one group of reactions.

- aromatic-amino-acid transaminase: 2-oxoglutarate + an aromatic L-alpha-amino acid <=> a 2-oxo acid + L-glutamate [generic compartment 1]. Genes: BCG_3833
- histidinol-phosphate transaminase: 2-oxoglutarate + L-histidinol phosphate <=> 3-(imidazol-4-yl)-2-oxopropyl phosphate + L-glutamate [generic compartment 1]. Genes: BCG_1638

Group: Transferases: transferring nitrogenous groups (EC 2.6)
